Selenocysteinyl-tRNA(Sec) biosynthesis in Helicobacter pullorum MIT 98-5489

Class: Aminoacyl-tRNA biosynthesis. Proteins placed by automatic annotation (unreviewed entries).

Sub-pathway: L-seryl-tRNA(Sec) from L-serine and tRNA(Sec)
Step 1 of 1: serine--tRNA ligase (EC 6.1.1.11). Genes: serS (HPMG_00339, C5EYB2)
  tRNA(Ser) + L-serine + ATP = L-seryl-tRNA(Ser) + AMP + diphosphate + H(+) [RHEA:12292]
  tRNA(Sec) + L-serine + ATP = L-seryl-tRNA(Sec) + AMP + diphosphate + H(+) [RHEA:42580]

Sub-pathway: selenocysteinyl-tRNA(Sec) from L-seryl-tRNA(Sec) (bacterial route)
Step 1 of 1: L-seryl-tRNA(Sec) selenium transferase (EC 2.9.1.1). Genes: selA (HPMG_01047, C5EZZ6)
  L-seryl-tRNA(Sec) + selenophosphate + H(+) = L-selenocysteinyl-tRNA(Sec) + phosphate [RHEA:22728]
